UMP biosynthesis via de novo pathway in Gemmobacter aquatilis

Class: Pyrimidine metabolism. Proteins placed by automatic annotation (unreviewed entries).

Sub-pathway: (S)-dihydroorotate from bicarbonate
Step 1 of 3: carbamoyl-phosphate synthase (glutamine-hydrolyzing) (EC 6.3.5.5); glutaminase (EC 3.5.1.2). Genes: carA (SAMN04488103_102552, A0A1H8CL61)
  hydrogencarbonate + L-glutamine + 2 ATP + H2O = carbamoyl phosphate + L-glutamate + 2 ADP + phosphate + 2 H(+) [RHEA:18633]
  L-glutamine + H2O = L-glutamate + NH4(+) [RHEA:15889]
Step 1 of 3: carbamoyl-phosphate synthase (glutamine-hydrolyzing) (EC 6.3.5.5); carbamoyl-phosphate synthase (ammonia) (EC 6.3.4.16). Genes: carB (SAMN04488103_10369, A0A1H8DLW6)
  hydrogencarbonate + L-glutamine + 2 ATP + H2O = carbamoyl phosphate + L-glutamate + 2 ADP + phosphate + 2 H(+) [RHEA:18633]
  hydrogencarbonate + NH4(+) + 2 ATP = carbamoyl phosphate + 2 ADP + phosphate + 2 H(+) [RHEA:18029]
Step 2 of 3: aspartate carbamoyltransferase (EC 2.1.3.2). Genes: pyrB (SAMN04488103_10989, A0A1H8KIY2)
  carbamoyl phosphate + L-aspartate = N-carbamoyl-L-aspartate + phosphate + H(+) [RHEA:20013]
Step 3 of 3: dihydroorotase (EC 3.5.2.3). Genes: pyrC (SAMN04488103_104239, A0A1H8FRD8)
  (S)-dihydroorotate + H2O = N-carbamoyl-L-aspartate + H(+) [RHEA:24296]

Sub-pathway: orotate from (S)-dihydroorotate (quinone route)
Step 1 of 1: dihydroorotate dehydrogenase (quinone) (EC 1.3.5.2). Genes: SAMN04488103_11256 (A0A1H8M2T8)
  (S)-dihydroorotate + a quinone = orotate + a quinol [RHEA:30187]

Sub-pathway: UMP from orotate
Step 1 of 2: orotate phosphoribosyltransferase (EC 2.4.2.10). Genes: pyrE (SAMN04488103_104238, A0A1H8FRD6)
  orotidine 5'-phosphate + diphosphate = orotate + 5-phospho-alpha-D-ribose 1-diphosphate [RHEA:10380]
Step 2 of 2: orotidine-5'-phosphate decarboxylase (EC 4.1.1.23). Genes: pyrF (SAMN04488103_101555, A0A1H7ZK98)
  orotidine 5'-phosphate + H(+) = UMP + CO2 [RHEA:11596]
